TRNA-queuosine biosynthesis in Limnobaculum zhutongyuii

Class: tRNA modification. Proteins placed by automatic annotation (unreviewed entries).

Member: preQ1 synthase (EC 1.7.1.13). Genes: queF (EKN56_03975, A0A411WH53)
  7-aminomethyl-7-carbaguanine + 2 NADP(+) = 7-cyano-7-carbaguanine + 2 NADPH + 3 H(+) [RHEA:13409]
Member: tRNA-guanosine(34) preQ1 transglycosylase (EC 2.4.2.29). Genes: tgt (EKN56_04445, A0A411WHD9)
  7-aminomethyl-7-carbaguanine + guanosine(34) in tRNA = 7-aminomethyl-7-carbaguanosine(34) in tRNA + guanine [RHEA:24104]
Member: S-adenosylmethionine:tRNA ribosyltransferase-isomerase (EC 2.4.99.17). Genes: queA (EKN56_04440, A0A411WHE1)
  7-aminomethyl-7-carbaguanosine(34) in tRNA + S-adenosyl-L-methionine = epoxyqueuosine(34) in tRNA + adenine + L-methionine + 2 H(+) [RHEA:32155]
Member: epoxyqueuosine reductase (EC 1.17.99.6). Genes: queG (EKN56_01600, A0A411WFX5)
  epoxyqueuosine(34) in tRNA + AH2 = queuosine(34) in tRNA + A + H2O [RHEA:32159]
